Pentose phosphate pathway in Colletotrichum salicis

Class: Carbohydrate degradation. Proteins placed by automatic annotation (unreviewed entries).

Sub-pathway: D-ribose 5-phosphate from D-ribulose 5-phosphate (non-oxidative stage)
Step 1 of 1: ribose-5-phosphate isomerase (EC 5.3.1.6). Genes: CSAL01_10941 (A0A135UFU5)
  aldehydo-D-ribose 5-phosphate = D-ribulose 5-phosphate [RHEA:14657]

Sub-pathway: D-glyceraldehyde 3-phosphate and beta-D-fructose 6-phosphate from D-ribose 5-phosphate and D-xylulose 5-phosphate (non-oxidative stage)
Step 2 of 3: transaldolase (EC 2.2.1.2). Genes: CSAL01_01253 (A0A135UVN9), CSAL01_06727 (A0A135V0U8)
  D-sedoheptulose 7-phosphate + D-glyceraldehyde 3-phosphate = D-erythrose 4-phosphate + beta-D-fructose 6-phosphate [RHEA:17053]

Sub-pathway: D-ribulose 5-phosphate from D-glucose 6-phosphate (oxidative stage)
Step 1 of 3: glucose-6-phosphate dehydrogenase (NADP(+)) (EC 1.1.1.49); glucose-6-phosphate dehydrogenase [NAD(P)(+)] (EC 1.1.1.363). Genes: CSAL01_04415 (A0A135V201)
  D-glucose 6-phosphate + NADP(+) = 6-phospho-D-glucono-1,5-lactone + NADPH + H(+) [RHEA:15841]
Step 2 of 3: 6-phosphogluconolactonase (EC 3.1.1.31). Genes: CSAL01_12161 (A0A135TUY6)
  6-phospho-D-glucono-1,5-lactone + H2O = 6-phospho-D-gluconate + H(+) [RHEA:12556]
Step 3 of 3: phosphogluconate dehydrogenase (NADP(+)-dependent, decarboxylating) (EC 1.1.1.44). Genes: CSAL01_12205 (A0A135V0T6)
  6-phospho-D-gluconate + NADP(+) = D-ribulose 5-phosphate + CO2 + NADPH [RHEA:10116]

Sub-pathway: D-xylulose 5-phosphate from D-ribulose 5-phosphate (non-oxidative stage)
Step 1 of 1: ribulose-phosphate 3-epimerase (EC 5.1.3.1). Genes: CSAL01_04432 (A0A135SDV1)
  D-ribulose 5-phosphate = D-xylulose 5-phosphate [RHEA:13677]
